MapMan bin: Cytoskeleton organisation > actin and tubulin folding > Prefoldin co-chaperone complex
Species: Carica papaya
Database: MapMan bin assignment (PLAZA 5.0)
Identifier: 20.3.2
Parent bin: Cytoskeleton organisation > actin and tubulin folding
Child terms with annotated genes: Cytoskeleton organisation > actin and tubulin folding > Prefoldin co-chaperone complex > component PFD1 (1); Cytoskeleton organisation > actin and tubulin folding > Prefoldin co-chaperone complex > component PFD2 (1); Cytoskeleton organisation > actin and tubulin folding > Prefoldin co-chaperone complex > component PFD3 (1); Cytoskeleton organisation > actin and tubulin folding > Prefoldin co-chaperone complex > component PFD5 (1)

Cytoskeleton organisation > actin and tubulin folding > Prefoldin co-chaperone complex > component PFD1 (1):
Cpa.g.sc91.61

Cytoskeleton organisation > actin and tubulin folding > Prefoldin co-chaperone complex > component PFD2 (1):
Cpa.g.sc58.101

Cytoskeleton organisation > actin and tubulin folding > Prefoldin co-chaperone complex > component PFD3 (1):
Cpa.g.sc9.38

Cytoskeleton organisation > actin and tubulin folding > Prefoldin co-chaperone complex > component PFD5 (1):
- Cpa.g.sc60.76
